Riboflavin biosynthesis in Hydrogenivirga caldilitoris

Class: Cofactor biosynthesis. Proteins placed by automatic annotation (unreviewed entries).

Sub-pathway: 2-hydroxy-3-oxobutyl phosphate from D-ribulose 5-phosphate
Step 1 of 1: 3,4-dihydroxy-2-butanone-4-phosphate synthase (EC 4.1.99.12); GTP cyclohydrolase II (EC 3.5.4.25). Genes: ribBA (BCF55_0014, A0A497XNR4)
  D-ribulose 5-phosphate = (2S)-2-hydroxy-3-oxobutyl phosphate + formate + H(+) [RHEA:18457]
  GTP + 4 H2O = 2,5-diamino-6-hydroxy-4-(5-phosphoribosylamino)-pyrimidine + formate + 2 phosphate + 3 H(+) [RHEA:23704]

Sub-pathway: 5-amino-6-(D-ribitylamino)uracil from GTP
Step 2 of 4: diaminohydroxyphosphoribosylaminopyrimidine deaminase (EC 3.5.4.26); 5-amino-6-(5-phosphoribosylamino)uracil reductase (EC 1.1.1.193). Genes: BCF55_1460 (A0A497XVI7)
  2,5-diamino-6-hydroxy-4-(5-phosphoribosylamino)-pyrimidine + H2O + H(+) = 5-amino-6-(5-phospho-D-ribosylamino)uracil + NH4(+) [RHEA:21868]
  5-amino-6-(5-phospho-D-ribitylamino)uracil + NADP(+) = 5-amino-6-(5-phospho-D-ribosylamino)uracil + NADPH + H(+) [RHEA:17845]

Sub-pathway: riboflavin from 2-hydroxy-3-oxobutyl phosphate and 5-amino-6-(D-ribitylamino)uracil
Step 1 of 2: 6,7-dimethyl-8-ribityllumazine synthase (EC 2.5.1.78). Genes: ribH (BCF55_0437, A0A497XTC1)
  (2S)-2-hydroxy-3-oxobutyl phosphate + 5-amino-6-(D-ribitylamino)uracil = 6,7-dimethyl-8-(1-D-ribityl)lumazine + phosphate + 2 H2O + H(+) [RHEA:26152]

Not placed at a step:
Other members. Genes: BCF55_1392 (A0A497XSG7)
